Organism: Sus scrofa
Source: Rat Genome Database Pathway Ontology annotations
Evidence codes: ISO sequence orthology

Genes annotated directly: ISO from SMPDB (22):
LSS, GGPS1, SQLE, HSD17B7, FDFT1, NSDHL, MSMO1, EBP, FDPS, HMGCR, ACAT2, SC5D, HMGCS1, CYP51A1, PMVK, LOC100625049, MVK, DHCR24, LIPA, SOAT1, TM7SF2, MVD

Pathway: hypercholesterolemia pathway
A condition resulting from alterations in the various aspects of cholesterol metabolism or transport along with environmental or other diseases related aspects and manifesting in high levels of circulating cholesterol.
Identifier: PW:0001933
Synonyms: hypercholesterolemia disease pathway
Parent terms: is a lipid metabolism disease pathway
